One subsystem of 67829.4 (emmamglass/ProbioticsAndWomensHealth), a genome-scale metabolic model of Citrobacter murliniae: 15 reactions and 25 genes.
The model file names no subsystems; reactions are grouped by the subsystem or pathway that their identifiers have in BiGG, VMH, KEGG or MetaCyc, so a group may be only a fragment of its pathway.
Identifiers like msa:Mycsm_04004 are KEGG genes, often of other species, which seem to stand in for this genome's matching genes.

- 2 Pyruvate + H+ -> ALCTT + CO2 in the cytosol. Acetolactate Synthase (EC 2.2.1.6), encoded by msa:Mycsm_04004 or cie:AN232_04580 or cwe:CO701_21895 or cwe:CO701_22285 or cbra:A6J81_16965 or rub:GBA63_11955 or cfd:CFNIH1_10100 or cfq:C2U38_03735.
- NADPH + H+ + ALCTT <-> 2,3-Dihydroxy-isovalerate + NADP in the cytosol. 2,3-Dihydroxy-3-Methylbutanoate:Nadp+ Oxidoreductase (Isomerizing) (EC 1.1.1.86), encoded by caf:AL524_03355.
- 2,3-Dihydroxy-isovalerate -> H2O + 3-Methyl-2-oxobutanoate in the cytosol. 2,3-Dihydroxy-3-methylbutanoate hydro-lyase (EC 4.2.1.9), encoded by cpot:FOB25_11130.
- H2O + 3-Methyl-2-oxobutanoate + 5-10-Methylenetetrahydrofolate <-> 2-Dehydropantoate + Tetrahydrofolate in the cytosol. 3-CH3-2-OXOBUTANOATE-OH-CH3-XFER-RXN (EC 2.1.2.11), encoded by cfq:C2U38_04040.
- NADP + Pantoate <-> NADPH + H+ + 2-Dehydropantoate in the cytosol. (R)-Pantoate:NADP+ 2-oxidoreductase (EC 1.1.1.169), encoded by cbra:A6J81_11090 or sdz:Asd1617_00381.
- Pantetheine + ATP <-> Phosphopantetheine + ADP + H+ in the cytosol. ATP:pantothenate 4'-phosphotransferase (EC 2.7.1.33, 2.7.1.34), encoded by cwe:CO701_20820.
- ATP + Phosphopantetheine -> PPi + Dephospho-CoA in the cytosol. Pantetheine-Phosphate Adenylyltransferase (EC 2.7.7.3), encoded by cfd:CFNIH1_05775.
- Dephospho-CoA + ATP -> ADP + CoA + H+ in the cytosol. Dephospho-Coa Kinase (EC 2.7.1.24), encoded by cwe:CO701_17895 or asu:Asuc_0609.
- H2O + Dephospho-CoA <-> AMP + 2 H+ + Phosphopantetheine in the cytosol. Dephospho-CoA nucleotidohydrolase (EC 3.6.1.9), encoded by cbra:A6J81_22160.
- H2O + ACP <-> apo-ACP + 2 H+ + Phosphopantetheine in the cytosol. [Acyl-carrier-protein] 4'-pantetheine-phosphohydrolase (EC 3.1.4.14), encoded by cko:CKO_02757.
- apo-ACP + CoA <-> Adenosine 3-5-bisphosphate + ACP in the cytosol. CoA:apo-[acyl-carrier-protein] pantetheinephosphotransferase (EC 2.7.8.-, 2.7.8.7), encoded by cbra:A6J81_23530 or cfq:C2U38_00520 or ahm:TL08_17625 or nci:NCTC10296_00707 or orb:IPMB12_02670.
- ATP + PAN <-> ADP + H+ + 4-phosphopantothenate in the cytosol. ATP:pantothenate 4'-phosphotransferase (EC 2.7.1.33), encoded by cwe:CO701_20820.
- 4-phosphopantothenate + CTP + L-Cysteine -> PPi + CMP + 2 H+ + (R)-4'-Phosphopantothenoyl-L-cysteine in the cytosol. (R)-4'-Phosphopantothenate:L-Cysteine Ligase (EC 6.3.2.5), encoded by cyo:CD187_00510.
- (R)-4'-Phosphopantothenoyl-L-cysteine + H+ -> Phosphopantetheine + CO2 in the cytosol. N-[(R)-4'-Phosphopantothenoyl]-L-cysteine carboxy-lyase (EC 4.1.1.36), encoded by cyo:CD187_00510.
- N-Pantothenoylcysteine + ATP <-> ADP + H+ + (R)-4'-Phosphopantothenoyl-L-cysteine in the cytosol. ATP:pantothenate 4'-phosphotransferase (EC 2.7.1.33), encoded by cwe:CO701_20820.

Genes: cwe:CO701_17895, asu:Asuc_0609, cyo:CD187_00510, msa:Mycsm_04004, cie:AN232_04580, cwe:CO701_21895, cwe:CO701_22285, cbra:A6J81_16965, rub:GBA63_11955, cfd:CFNIH1_10100, cfq:C2U38_03735, cbra:A6J81_23530, cfq:C2U38_00520, ahm:TL08_17625, nci:NCTC10296_00707, orb:IPMB12_02670, cfd:CFNIH1_05775, caf:AL524_03355, cpot:FOB25_11130, cbra:A6J81_22160, cfq:C2U38_04040, cbra:A6J81_11090, sdz:Asd1617_00381, cwe:CO701_20820, cko:CKO_02757

Subsystem: Pantothenate and CoA biosynthesis